Organism: Fragaria vesca
Source: MapMan bin assignment (PLAZA 5.0)

Type-I (9):
FvH4_2g12960 FvH4_6g49730 FvH4_6g14390 FvH4_7g04890 FvH4_2g23170 FvH4_4g00710 FvH4_4g26100 FvH4_1g21290 FvH4_5g21310

Type-II (2):
FvH4_5g18650, FvH4_6g00030

Type-IV (1):
FvH4_2g40410

MapMan bin: Multi-process regulation > phosphatidylinositol and inositol phosphate system > degradation > 5-phosphatase activities
Identifier: 27.5.2.4
Parent bin: Multi-process regulation > phosphatidylinositol and inositol phosphate system > degradation
Child terms with annotated genes: Multi-process regulation > phosphatidylinositol and inositol phosphate system > degradation > 5-phosphatase activities > type-I inositol-polyphosphate 5-phosphatase (9); Multi-process regulation > phosphatidylinositol and inositol phosphate system > degradation > 5-phosphatase activities > type-II inositol-polyphosphate 5-phosphatase (2); Multi-process regulation > phosphatidylinositol and inositol phosphate system > degradation > 5-phosphatase activities > type-IV inositol-polyphosphate 5-phosphatase (1)
